# Styrene degradation - Pseudomonas danubii JDS02PS016
KEGG pathway pdan00643
Organism: Pseudomonas danubii JDS02PS016
Genes are placed on KEGG's reference pathway by orthology. The organism may not use every step.
Only part of this genome's gene assignments is listed here.
Class: Metabolism > Xenobiotics biodegradation and metabolism

## Reactions
- 4-Maleylacetoacetate <=> 4-Fumarylacetoacetate (R03181, EC 5.2.1.2). Catalysed by maleylacetoacetate isomerase: maiA (PFZ56_10640).
- 4-Fumarylacetoacetate => Fumarate + Acetoacetate. Acetoacetate + Fumarate <=> 4-Fumarylacetoacetate + H2O (R01364, EC 3.7.1.2). Catalysed by fumarylacetoacetase: fahA (PFZ56_10635).
- Acrylonitrile => Acrylamide. Acrylamide <=> Acrylonitrile + H2O (R05379, EC 4.2.1.84). Catalysed by nitrile hydratase subunit alpha: nthA (PFZ56_00430); nitrile hydratase subunit beta: nthB (PFZ56_00435).
- Phenylacetonitrile => 2-Phenylacetamide. Phenylacetonitrile + H2O <=> 2-Phenylacetamide (R07854, EC 4.2.1.84). Catalysed by nitrile hydratase subunit alpha: nthA; nitrile hydratase subunit beta: nthB.
